Organism: Serinus canaria. Proteins placed by automatic annotation (unreviewed entries).

Other members. Genes: PAPSS2 (A0A8C9MKT4), PAPSS1 (A0A8C9NFJ3)

Pathway: sulfate assimilation (sulfur metabolism) in Serinus canaria.
